Zpz_sc01317.1.g00150.1.am.mk targets (part 4 of 18)
Zoysia pacifica, PlantRegMap

Genes with the motif in their promoter, continued:
Zpz_sc00046.1.g00580.1.sm.mkhc, Zpz_sc02819.1.g00010.1.sm.mk, Zpz_sc00132.1.g00650.1.am.mk, Zpz_sc00055.1.g00090.1.am.mk, Zpz_sc00907.1.g00230.1.sm.mk, Zpz_sc01282.1.g00260.1.am.mk, Zpz_sc00171.1.g00180.1.am.mk, Zpz_sc02937.1.g00060.1.sm.mkhc, Zpz_sc05449.1.g00020.1.am.mk, Zpz_sc00443.1.g00290.1.sm.mk, Zpz_sc00127.1.g00330.1.sm.mk, Zpz_sc00771.1.g00120.1.sm.mk, Zpz_sc00393.1.g00320.1.am.mk, Zpz_sc04849.1.g00010.1.sm.mkhc, Zpz_sc06386.1.g00010.1.am.mk, Zpz_sc01231.1.g00030.1.sm.mkhc, Zpz_sc00002.1.g01140.1.am.mk, Zpz_sc00239.1.g00320.1.sm.mk, Zpz_sc02307.1.g00120.1.am.mkhc, Zpz_sc02661.1.g00020.1.am.mk, Zpz_sc01808.1.g00160.1.sm.mkhc, Zpz_sc00143.1.g00190.1.sm.mk, Zpz_sc00371.1.g00340.1.am.mkhc, Zpz_sc07076.1.g00010.1.sm.mk, Zpz_sc00652.1.g00250.1.am.mk,
Zpz_sc02922.1.g00050.1.am.mk, Zpz_sc04877.1.g00020.1.am.mk, Zpz_sc02933.1.g00050.1.sm.mkhc, Zpz_sc01264.1.g00070.1.am.mk, Zpz_sc00158.1.g00630.1.sm.mk, Zpz_sc00337.1.g00220.1.sm.mkhc, Zpz_sc00040.1.g00080.1.sm.mk, Zpz_sc02088.1.g00060.1.am.mk, Zpz_sc00879.1.g00040.1.sm.mk, Zpz_sc00016.1.g01030.1.am.mkhc, Zpz_sc01066.1.g00210.1.sm.mkhc, Zpz_sc00802.1.g00030.1.am.mk, Zpz_sc03605.1.g00050.1.am.mk, Zpz_sc00509.1.g00210.1.sm.mk, Zpz_sc02695.1.g00060.1.am.mk, Zpz_sc00366.1.g00370.1.sm.mkhc, Zpz_sc00181.1.g00320.1.sm.mk, Zpz_sc00206.1.g00300.1.sm.mk, Zpz_sc00907.1.g00030.1.sm.mkhc, Zpz_sc00088.1.g00580.1.am.mk, Zpz_sc00086.1.g00260.1.am.mk, Zpz_sc01216.1.g00030.1.sm.mkhc, Zpz_sc02250.1.g00070.1.am.mkhc, Zpz_sc00169.1.g00050.1.am.mk, Zpz_sc01019.1.g00070.1.am.mk,
Zpz_sc00779.1.g00100.1.sm.mkhc, Zpz_sc00163.1.g00140.1.am.mkhc, Zpz_sc00109.1.g00540.1.sm.mkhc, Zpz_sc00018.1.g00150.1.am.mk, Zpz_sc01021.1.g00010.1.am.mkhc, Zpz_sc00347.1.g00010.1.am.mk, Zpz_sc02195.1.g00010.1.am.mk, Zpz_sc01516.1.g00100.1.am.mk, Zpz_sc00463.1.g00160.1.sm.mk, Zpz_sc01559.1.g00250.1.am.mk, Zpz_sc00091.1.g00660.1.sm.mk, Zpz_sc00563.1.g00180.1.sm.mkhc, Zpz_sc00966.1.g00220.1.am.mk, Zpz_sc00150.1.g00390.1.am.mk, Zpz_sc00440.1.g00050.1.am.mk, Zpz_sc00569.1.g00100.1.sm.mk, Zpz_sc00429.1.g00320.1.sm.mkhc, Zpz_sc01507.1.g00060.1.sm.mk, Zpz_sc05201.1.g00010.1.sm.mk, Zpz_sc02010.1.g00070.1.sm.mk, Zpz_sc01403.1.g00020.1.sm.mkhc, Zpz_sc04510.1.g00030.1.sm.mk, Zpz_sc00012.1.g00510.1.sm.mk, Zpz_sc01216.1.g00190.1.sm.mk, Zpz_sc00575.1.g00050.1.am.mk,
Zpz_sc00362.1.g00020.1.am.mk, Zpz_sc00443.1.g00170.1.sm.mkhc, Zpz_sc00001.1.g01550.1.am.mk, Zpz_sc00037.1.g00390.1.am.mk, Zpz_sc03621.1.g00040.1.sm.mkhc, Zpz_sc00787.1.g00020.1.sm.mk, Zpz_sc00317.1.g00090.1.sm.mkhc, Zpz_sc00312.1.g00090.1.am.mk, Zpz_sc00371.1.g00230.1.sm.mkhc, Zpz_sc00358.1.g00320.1.sm.mk, Zpz_sc00556.1.g00080.1.sm.mkhc, Zpz_sc01214.1.g00040.1.am.mk, Zpz_sc00027.1.g00340.1.sm.mkhc, Zpz_sc01172.1.g00220.1.am.mk, Zpz_sc05228.1.g00040.1.sm.mk, Zpz_sc00501.1.g00100.1.sm.mkhc, Zpz_sc00310.1.g00250.1.am.mk, Zpz_sc01870.1.g00040.1.sm.mkhc, Zpz_sc00148.1.g00190.1.sm.mkhc, Zpz_sc00017.1.g00520.1.am.mk, Zpz_sc00036.1.g00850.1.sm.mk, Zpz_sc00918.1.g00060.1.am.mk, Zpz_sc00829.1.g00120.1.sm.mkhc, Zpz_sc01458.1.g00180.1.am.mk, Zpz_sc00210.1.g00340.1.sm.mkhc,
Zpz_sc00086.1.g00560.1.am.mk, Zpz_sc09875.1.g00010.1.am.mk, Zpz_sc01774.1.g00100.1.am.mk, Zpz_sc01287.1.g00130.1.sm.mkhc, Zpz_sc01894.1.g00130.1.am.mk, Zpz_sc03357.1.g00030.1.am.mk, Zpz_sc01798.1.g00020.1.sm.mk, Zpz_sc02462.1.g00070.1.sm.mk, Zpz_sc00055.1.g00140.1.am.mk, Zpz_sc00109.1.g00260.1.sm.mkhc, Zpz_sc00645.1.g00170.1.am.mk, Zpz_sc00030.1.g00690.1.sm.mkhc, Zpz_sc02620.1.g00090.1.sm.mk, Zpz_sc01750.1.g00090.1.am.mk, Zpz_sc03117.1.g00010.1.sm.mk, Zpz_sc00465.1.g00180.1.am.mk, Zpz_sc02317.1.g00170.1.am.mk, Zpz_sc01849.1.g00090.1.sm.mkhc, Zpz_sc00756.1.g00130.1.sm.mkhc, Zpz_sc03711.1.g00060.1.sm.mk, Zpz_sc01312.1.g00060.1.sm.mk, Zpz_sc04671.1.g00030.1.am.mk, Zpz_sc00464.1.g00120.1.sm.mk, Zpz_sc03725.1.g00010.1.sm.mk, Zpz_sc03074.1.g00020.1.sm.mkhc,
Zpz_sc03523.1.g00090.1.sm.mk, Zpz_sc00483.1.g00160.1.sm.mk, Zpz_sc00542.1.g00080.1.am.mk, Zpz_sc01423.1.g00100.1.am.mk, Zpz_sc00366.1.g00250.1.sm.mk, Zpz_sc01699.1.g00180.1.am.mk, Zpz_sc01004.1.g00080.1.am.mk, Zpz_sc04246.1.g00010.1.sm.mk, Zpz_sc01574.1.g00010.1.sm.mkhc, Zpz_sc00378.1.g00140.1.am.mk, Zpz_sc02289.1.g00040.1.am.mk, Zpz_sc01228.1.g00030.1.sm.mk, Zpz_sc00411.1.g00170.1.am.mk, Zpz_sc01734.1.g00110.1.am.mk, Zpz_sc02363.1.g00070.1.am.mk, Zpz_sc02548.1.g00010.1.sm.mk, Zpz_sc02429.1.g00010.1.sm.mkhc, Zpz_sc01397.1.g00120.1.sm.mkhc, Zpz_sc00444.1.g00100.1.sm.mk, Zpz_sc00020.1.g00060.1.sm.mkhc, Zpz_sc00522.1.g00240.1.sm.mk, Zpz_sc00399.1.g00190.1.am.mk, Zpz_sc00791.1.g00070.1.sm.mkhc, Zpz_sc01744.1.g00070.1.am.mk, Zpz_sc04193.1.g00020.1.am.mk,
Zpz_sc00181.1.g00580.1.am.mk, Zpz_sc00760.1.g00040.1.sm.mk, Zpz_sc00472.1.g00110.1.am.mk, Zpz_sc00730.1.g00260.1.sm.mk, Zpz_sc01759.1.g00020.1.sm.mkhc, Zpz_sc00485.1.g00010.1.am.mk, Zpz_sc06518.1.g00020.1.sm.mk, Zpz_sc00282.1.g00140.1.sm.mk, Zpz_sc00137.1.g00120.1.sm.mk, Zpz_sc00025.1.g00260.1.sm.mkhc, Zpz_sc01248.1.g00180.1.sm.mkhc, Zpz_sc04231.1.g00020.1.am.mk, Zpz_sc01168.1.g00010.1.sm.mk, Zpz_sc04180.1.g00070.1.am.mk, Zpz_sc00098.1.g00170.1.sm.mkhc, Zpz_sc02743.1.g00070.1.sm.mk, Zpz_sc01694.1.g00020.1.sm.mkhc, Zpz_sc03675.1.g00040.1.sm.mk, Zpz_sc04486.1.g00020.1.sm.mkhc, Zpz_sc00060.1.g00620.1.am.mk, Zpz_sc11651.1.g00010.1.am.mk, Zpz_sc01720.1.g00050.1.sm.mk, Zpz_sc00060.1.g00810.1.sm.mkhc, Zpz_sc01128.1.g00130.1.sm.mk, Zpz_sc02337.1.g00070.1.am.mk,
Zpz_sc00313.1.g00190.1.am.mk, Zpz_sc00660.1.g00020.1.sm.mk, Zpz_sc00280.1.g00040.1.am.mk, Zpz_sc00707.1.g00190.1.am.mk, Zpz_sc01101.1.g00180.1.am.mkhc, Zpz_sc01831.1.g00010.1.am.mk, Zpz_sc02375.1.g00080.1.sm.mkhc, Zpz_sc00302.1.g00250.1.am.mk, Zpz_sc00995.1.g00200.1.sm.mk, Zpz_sc00793.1.g00280.1.sm.mkhc, Zpz_sc01179.1.g00250.1.sm.mkhc, Zpz_sc01146.1.g00020.1.am.mk, Zpz_sc00371.1.g00360.1.am.mk, Zpz_sc00309.1.g00240.1.am.mkhc, Zpz_sc01579.1.g00040.1.sm.mk, Zpz_sc04088.1.g00040.1.sm.mk, Zpz_sc02069.1.g00030.1.sm.mkhc, Zpz_sc02342.1.g00020.1.sm.mkhc, Zpz_sc02352.1.g00090.1.am.mk, Zpz_sc02913.1.g00020.1.am.mk, Zpz_sc00313.1.g00350.1.sm.mk, Zpz_sc00483.1.g00170.1.am.mkhc, Zpz_sc02455.1.g00020.1.sm.mk, Zpz_sc01086.1.g00170.1.am.mkhc, Zpz_sc00636.1.g00160.1.sm.mkhc,
Zpz_sc01352.1.g00170.1.am.mk, Zpz_sc00064.1.g00310.1.am.mk, Zpz_sc01660.1.g00120.1.sm.mkhc, Zpz_sc01668.1.g00210.1.am.mk, Zpz_sc00092.1.g00470.1.am.mkhc, Zpz_sc05038.1.g00020.1.am.mk, Zpz_sc03196.1.g00070.1.sm.mkhc, Zpz_sc00001.1.g02490.1.sm.mk, Zpz_sc00206.1.g00450.1.am.mk, Zpz_sc03216.1.g00010.1.am.mk, Zpz_sc03783.1.g00040.1.am.mkhc, Zpz_sc04314.1.g00010.1.am.mk, Zpz_sc04052.1.g00010.1.am.mk, Zpz_sc04200.1.g00030.1.sm.mkhc, Zpz_sc02517.1.g00050.1.sm.mk, Zpz_sc01402.1.g00010.1.am.mk, Zpz_sc00226.1.g00020.1.am.mk, Zpz_sc00314.1.g00090.1.am.mk, Zpz_sc02159.1.g00040.1.sm.mkhc, Zpz_sc06281.1.g00030.1.am.mk, Zpz_sc04538.1.g00020.1.am.mk, Zpz_sc08419.1.g00010.1.am.mk, Zpz_sc00244.1.g00240.1.sm.mkhc, Zpz_sc00530.1.g00120.1.sm.mk, Zpz_sc01184.1.g00030.1.am.mk,
Zpz_sc01434.1.g00050.1.am.mk, Zpz_sc02904.1.g00050.1.am.mk, Zpz_sc00115.1.g00130.1.sm.mkhc, Zpz_sc02471.1.g00090.1.am.mk, Zpz_sc03700.1.g00010.1.sm.mkhc, Zpz_sc03314.1.g00050.1.sm.mk, Zpz_sc00243.1.g00500.1.am.mk, Zpz_sc01218.1.g00180.1.sm.mk, Zpz_sc00091.1.g00040.1.es.mkhc, Zpz_sc00978.1.g00140.1.sm.mk, Zpz_sc01894.1.g00060.1.am.mk, Zpz_sc01221.1.g00200.1.sm.mk, Zpz_sc02496.1.g00080.1.am.mk, Zpz_sc00258.1.g00410.1.am.mk, Zpz_sc03810.1.g00040.1.sm.mk, Zpz_sc00061.1.g00380.1.sm.mk, Zpz_sc00689.1.g00070.1.sm.mk, Zpz_sc01287.1.g00020.1.am.mk, Zpz_sc00499.1.g00050.1.am.mk, Zpz_sc07519.1.g00020.1.am.mk, Zpz_sc00166.1.g00420.1.am.mk, Zpz_sc01948.1.g00090.1.am.mk, Zpz_sc01188.1.g00020.1.sm.mk, Zpz_sc00339.1.g00120.1.sm.mkhc, Zpz_sc00906.1.g00140.1.sm.mk,
Zpz_sc01772.1.g00040.1.sm.mkhc, Zpz_sc00023.1.g00270.1.am.mk, Zpz_sc01729.1.g00130.1.am.mk, Zpz_sc01055.1.g00170.1.sm.mkhc, Zpz_sc00084.1.g00110.1.sm.mk, Zpz_sc02022.1.g00020.1.sm.mk, Zpz_sc04517.1.g00040.1.sm.mk, Zpz_sc00798.1.g00060.1.sm.mk, Zpz_sc00499.1.g00250.1.am.mkhc, Zpz_sc00879.1.g00010.1.am.mk, Zpz_sc00851.1.g00040.1.am.mk, Zpz_sc00168.1.g00200.1.sm.mkhc, Zpz_sc03374.1.g00020.1.am.mk, Zpz_sc00889.1.g00010.1.sm.mk, Zpz_sc00016.1.g00230.1.sm.mkhc, Zpz_sc03612.1.g00010.1.sm.mkhc, Zpz_sc02629.1.g00070.1.sm.mkhc, Zpz_sc00257.1.g00360.1.am.mk, Zpz_sc01559.1.g00210.1.sm.mkhc, Zpz_sc01202.1.g00140.1.am.mkhc, Zpz_sc00291.1.g00230.1.sm.mk, Zpz_sc03018.1.g00050.1.sm.mk, Zpz_sc02331.1.g00060.1.sm.mk, Zpz_sc00653.1.g00130.1.sm.mkhc, Zpz_sc01895.1.g00020.1.am.mk,
Zpz_sc00783.1.g00140.1.sm.mkhc, Zpz_sc00537.1.g00160.1.sm.mkhc, Zpz_sc02824.1.g00060.1.am.mk, Zpz_sc00362.1.g00070.1.sm.mk, Zpz_sc00003.1.g00300.1.am.mk, Zpz_sc02795.1.g00030.1.sm.mk, Zpz_sc05681.1.g00020.1.am.mk, Zpz_sc01662.1.g00210.1.am.mk, Zpz_sc02431.1.g00040.1.am.mk, Zpz_sc00032.1.g00440.1.sm.mk, Zpz_sc01591.1.g00130.1.sm.mkhc, Zpz_sc00161.1.g00430.1.sm.mkhc, Zpz_sc00289.1.g00360.1.es.mkhc, Zpz_sc00395.1.g00070.1.am.mk, Zpz_sc05468.1.g00020.1.sm.mk, Zpz_sc00231.1.g00170.1.sm.mk, Zpz_sc00084.1.g00360.1.sm.mk, Zpz_sc03735.1.g00050.1.am.mk, Zpz_sc03062.1.g00030.1.sm.mk, Zpz_sc00121.1.g00400.1.sm.mkhc, Zpz_sc00309.1.g00140.1.sm.mkhc, Zpz_sc01050.1.g00020.1.sm.mk, Zpz_sc05160.1.g00010.1.am.mk, Zpz_sc02362.1.g00070.1.am.mk, Zpz_sc01908.1.g00070.1.am.mkhc,
Zpz_sc04215.1.g00010.1.am.mk, Zpz_sc00047.1.g00320.1.sm.mkhc, Zpz_sc01790.1.g00050.1.sm.mkhc, Zpz_sc00579.1.g00280.1.am.mk, Zpz_sc01900.1.g00060.1.am.mkhc, Zpz_sc00931.1.g00010.1.am.mk, Zpz_sc00702.1.g00090.1.sm.mkhc, Zpz_sc00007.1.g00130.1.am.mk, Zpz_sc02611.1.g00020.1.sm.mkhc, Zpz_sc04056.1.g00020.1.sm.mkhc, Zpz_sc05026.1.g00010.1.am.mk, Zpz_sc00471.1.g00180.1.sm.mkhc, Zpz_sc01301.1.g00160.1.am.mk, Zpz_sc02373.1.g00100.1.sm.mkhc, Zpz_sc00733.1.g00110.1.sm.mkhc, Zpz_sc00103.1.g00600.1.sm.mk, Zpz_sc00276.1.g00280.1.am.mk, Zpz_sc02725.1.g00080.1.sm.mk, Zpz_sc00792.1.g00040.1.sm.mk, Zpz_sc00535.1.g00380.1.sm.mk, Zpz_sc00382.1.g00280.1.sm.mkhc, Zpz_sc00373.1.g00170.1.sm.mk, Zpz_sc06354.1.g00020.1.sm.mk, Zpz_sc00291.1.g00030.1.am.mk, Zpz_sc00257.1.g00050.1.sm.mk,
Zpz_sc02138.1.g00060.1.sm.mkhc, Zpz_sc00055.1.g00840.1.sm.mk, Zpz_sc01653.1.g00170.1.am.mk, Zpz_sc02370.1.g00130.1.am.mk, Zpz_sc02984.1.g00040.1.sm.mkhc, Zpz_sc01056.1.g00070.1.sm.mkhc, Zpz_sc00267.1.g00410.1.am.mkhc, Zpz_sc03809.1.g00030.1.am.mk, Zpz_sc01948.1.g00050.1.sm.mkhc, Zpz_sc00172.1.g00050.1.sm.mk, Zpz_sc00915.1.g00230.1.sm.mkhc, Zpz_sc00002.1.g00980.1.sm.mk, Zpz_sc01972.1.g00090.1.am.mk, Zpz_sc00985.1.g00080.1.am.mk, Zpz_sc02399.1.g00050.1.sm.mk, Zpz_sc02711.1.g00040.1.sm.mkhc, Zpz_sc01354.1.g00060.1.sm.mkhc, Zpz_sc00358.1.g00100.1.sm.mkhc, Zpz_sc04330.1.g00040.1.am.mk, Zpz_sc02458.1.g00070.1.sm.mk, Zpz_sc02775.1.g00100.1.am.mkhc, Zpz_sc00773.1.g00010.1.sm.mk, Zpz_sc04051.1.g00060.1.sm.mk, Zpz_sc00003.1.g00090.1.am.mk, Zpz_sc01305.1.g00020.1.es.mkhc,
Zpz_sc00927.1.g00020.1.sm.mkhc, Zpz_sc04657.1.g00030.1.am.mk, Zpz_sc00879.1.g00060.1.sm.mkhc, Zpz_sc03281.1.g00070.1.am.mk, Zpz_sc01029.1.g00050.1.sm.mk, Zpz_sc02218.1.g00100.1.sm.mkhc, Zpz_sc00564.1.g00050.1.am.mk, Zpz_sc08629.1.g00010.1.am.mk, Zpz_sc01409.1.g00020.1.am.mkhc, Zpz_sc04772.1.g00020.1.am.mkhc, Zpz_sc01964.1.g00020.1.am.mk, Zpz_sc02874.1.g00040.1.sm.mk, Zpz_sc00919.1.g00040.1.am.mk, Zpz_sc01649.1.g00070.1.am.mk, Zpz_sc00356.1.g00150.1.sm.mkhc, Zpz_sc00057.1.g00260.1.am.mk, Zpz_sc00001.1.g02300.1.am.mk, Zpz_sc03750.1.g00010.1.es.mkhc, Zpz_sc01532.1.g00050.1.sm.mkhc, Zpz_sc00902.1.g00120.1.sm.mk, Zpz_sc05050.1.g00010.1.am.mk, Zpz_sc02711.1.g00030.1.am.mk, Zpz_sc03003.1.g00040.1.sm.mkhc, Zpz_sc00644.1.g00340.1.am.mkhc, Zpz_sc03188.1.g00050.1.am.mk,
Zpz_sc00103.1.g00180.1.sm.mkhc, Zpz_sc02690.1.g00100.1.sm.mkhc, Zpz_sc02988.1.g00040.1.am.mk, Zpz_sc02060.1.g00030.1.sm.mk, Zpz_sc00628.1.g00240.1.sm.mkhc, Zpz_sc00802.1.g00020.1.am.mk, Zpz_sc02116.1.g00090.1.sm.mk, Zpz_sc00206.1.g00480.1.sm.mkhc, Zpz_sc00999.1.g00190.1.sm.mk, Zpz_sc04188.1.g00020.1.sm.mk, Zpz_sc01207.1.g00190.1.am.mk, Zpz_sc05022.1.g00020.1.sm.mk, Zpz_sc00127.1.g00610.1.sm.mkhc, Zpz_sc00804.1.g00120.1.sm.mk, Zpz_sc00032.1.g00680.1.am.mkhc, Zpz_sc00065.1.g00340.1.am.mk, Zpz_sc00563.1.g00030.1.am.mk, Zpz_sc01278.1.g00130.1.sm.mkhc, Zpz_sc03328.1.g00020.1.am.mk, Zpz_sc03673.1.g00040.1.am.mk, Zpz_sc00017.1.g00360.1.sm.mkhc, Zpz_sc04402.1.g00010.1.sm.mk, Zpz_sc01093.1.g00100.1.sm.mkhc, Zpz_sc02368.1.g00100.1.am.mk, Zpz_sc00499.1.g00020.1.sm.mk,
Zpz_sc00610.1.g00210.1.sm.mk, Zpz_sc00690.1.g00280.1.am.mk, Zpz_sc00616.1.g00060.1.sm.mk, Zpz_sc05807.1.g00010.1.am.mk, Zpz_sc02155.1.g00020.1.sm.mkhc, Zpz_sc03352.1.g00020.1.sm.mkhc, Zpz_sc00646.1.g00290.1.sm.mkhc, Zpz_sc03085.1.g00100.1.am.mk, Zpz_sc01394.1.g00100.1.am.mk, Zpz_sc00521.1.g00270.1.sm.mkhc, Zpz_sc00161.1.g00440.1.sm.mk, Zpz_sc00141.1.g00250.1.am.mk, Zpz_sc03202.1.g00060.1.sm.mkhc, Zpz_sc01306.1.g00030.1.am.mk, Zpz_sc05967.1.g00020.1.am.mk, Zpz_sc00144.1.g00160.1.sm.mkhc, Zpz_sc04503.1.g00010.1.am.mk, Zpz_sc00563.1.g00300.1.sm.mkhc, Zpz_sc00424.1.g00100.1.am.mk, Zpz_sc01725.1.g00050.1.sm.mkhc, Zpz_sc01299.1.g00170.1.sm.mk, Zpz_sc04504.1.g00010.1.am.mk, Zpz_sc00314.1.g00190.1.sm.mk, Zpz_sc00137.1.g00050.1.sm.mk, Zpz_sc01893.1.g00170.1.sm.mk,
Zpz_sc01903.1.g00070.1.am.mk, Zpz_sc01799.1.g00030.1.am.mk, Zpz_sc02491.1.g00080.1.sm.mkhc, Zpz_sc01023.1.g00080.1.am.mk, Zpz_sc00103.1.g00120.1.am.mkhc, Zpz_sc05214.1.g00010.1.am.mk, Zpz_sc00283.1.g00020.1.sm.mkhc, Zpz_sc01642.1.g00120.1.sm.mkhc, Zpz_sc00309.1.g00170.1.sm.mkhc, Zpz_sc00838.1.g00020.1.sm.mkhc, Zpz_sc01916.1.g00060.1.sm.mkhc, Zpz_sc02146.1.g00050.1.am.mkhc, Zpz_sc00197.1.g00480.1.am.mkhc, Zpz_sc00130.1.g00070.1.am.mk, Zpz_sc03694.1.g00020.1.am.mk, Zpz_sc02318.1.g00040.1.am.mk, Zpz_sc02175.1.g00020.1.am.mk, Zpz_sc00054.1.g00060.1.sm.mkhc, Zpz_sc00023.1.g00370.1.sm.mkhc, Zpz_sc03371.1.g00040.1.sm.mkhc, Zpz_sc03438.1.g00050.1.am.mk, Zpz_sc01029.1.g00160.1.am.mk, Zpz_sc01413.1.g00010.1.sm.mk, Zpz_sc00146.1.g00660.1.sm.mk, Zpz_sc00288.1.g00050.1.sm.mkhc,
Zpz_sc00014.1.g00450.1.am.mk, Zpz_sc00448.1.g00030.1.am.mkhc, Zpz_sc00033.1.g00860.1.sm.mkhc, Zpz_sc01794.1.g00090.1.sm.mk, Zpz_sc00115.1.g00060.1.am.mkhc, Zpz_sc01202.1.g00100.1.am.mkhc, Zpz_sc04220.1.g00020.1.sm.mkhc, Zpz_sc00667.1.g00040.1.sm.mk, Zpz_sc00593.1.g00090.1.sm.mk, Zpz_sc02023.1.g00010.1.am.mk, Zpz_sc00417.1.g00070.1.sm.mkhc, Zpz_sc00173.1.g00020.1.sm.mk, Zpz_sc00376.1.g00160.1.sm.mk, Zpz_sc00001.1.g00370.1.am.mk, Zpz_sc00970.1.g00120.1.sm.mk, Zpz_sc01352.1.g00240.1.am.mk, Zpz_sc00774.1.g00290.1.am.mk, Zpz_sc01534.1.g00080.1.sm.mkhc, Zpz_sc03901.1.g00020.1.sm.mk, Zpz_sc01427.1.g00150.1.sm.mkhc, Zpz_sc00351.1.g00260.1.sm.mk, Zpz_sc01057.1.g00120.1.sm.mk, Zpz_sc01258.1.g00140.1.am.mk, Zpz_sc02132.1.g00100.1.sm.mkhc, Zpz_sc01579.1.g00140.1.am.mkhc,
Zpz_sc01945.1.g00040.1.sm.mkhc, Zpz_sc00278.1.g00300.1.am.mk, Zpz_sc02072.1.g00060.1.sm.mkhc, Zpz_sc00017.1.g01060.1.sm.mk, Zpz_sc00348.1.g00170.1.am.mk, Zpz_sc00127.1.g00470.1.sm.mkhc, Zpz_sc00087.1.g00230.1.sm.mk, Zpz_sc02412.1.g00010.1.am.mk, Zpz_sc01653.1.g00190.1.am.mk, Zpz_sc02816.1.g00040.1.sm.mkhc, Zpz_sc00148.1.g00130.1.sm.mk, Zpz_sc00557.1.g00210.1.am.mk, Zpz_sc02597.1.g00090.1.am.mk, Zpz_sc00075.1.g00180.1.am.mk, Zpz_sc00251.1.g00310.1.am.mk, Zpz_sc03538.1.g00040.1.sm.mk, Zpz_sc00699.1.g00270.1.sm.mkhc, Zpz_sc03991.1.g00010.1.am.mk, Zpz_sc02717.1.g00090.1.sm.mkhc, Zpz_sc03370.1.g00040.1.am.mk, Zpz_sc06064.1.g00010.1.am.mk, Zpz_sc04148.1.g00010.1.am.mk, Zpz_sc01807.1.g00100.1.sm.mkhc, Zpz_sc01612.1.g00150.1.am.mk, Zpz_sc02336.1.g00110.1.am.mk,
Zpz_sc01477.1.g00030.1.am.mk, Zpz_sc00001.1.g00680.1.sm.mkhc, Zpz_sc01625.1.g00030.1.am.mkhc, Zpz_sc02044.1.g00050.1.am.mk, Zpz_sc00438.1.g00320.1.sm.mk, Zpz_sc03693.1.g00020.1.am.mk, Zpz_sc01438.1.g00140.1.am.mk, Zpz_sc02182.1.g00050.1.sm.mkhc, Zpz_sc01064.1.g00200.1.am.mk, Zpz_sc12155.1.g00010.1.am.mk, Zpz_sc00097.1.g00740.1.sm.mkhc, Zpz_sc00712.1.g00050.1.am.mk, Zpz_sc00870.1.g00170.1.am.mk, Zpz_sc02822.1.g00100.1.am.mk, Zpz_sc01374.1.g00030.1.sm.mkhc, Zpz_sc00314.1.g00450.1.am.mk, Zpz_sc00003.1.g02120.1.am.mk, Zpz_sc00727.1.g00070.1.sm.mk, Zpz_sc02239.1.g00040.1.am.mk, Zpz_sc00153.1.g00200.1.sm.mk, Zpz_sc01006.1.g00090.1.sm.mkhc, Zpz_sc03375.1.g00020.1.sm.mk, Zpz_sc00001.1.g00880.1.sm.mk, Zpz_sc00174.1.g00310.1.am.mkhc, Zpz_sc00684.1.g00040.1.am.mkhc,
Zpz_sc01115.1.g00010.1.sm.mkhc, Zpz_sc00878.1.g00280.1.es.mkhc, Zpz_sc00638.1.g00050.1.sm.mk, Zpz_sc00398.1.g00350.1.sm.mkhc, Zpz_sc00670.1.g00180.1.sm.mkhc, Zpz_sc00151.1.g00020.1.am.mk, Zpz_sc00666.1.g00180.1.am.mk, Zpz_sc00592.1.g00230.1.sm.mk, Zpz_sc03870.1.g00010.1.am.mkhc, Zpz_sc01885.1.g00090.1.am.mk, Zpz_sc00854.1.g00310.1.sm.mkhc, Zpz_sc00596.1.g00180.1.sm.mkhc, Zpz_sc03344.1.g00040.1.sm.mk, Zpz_sc00974.1.g00020.1.am.mk, Zpz_sc00192.1.g00410.1.sm.mkhc, Zpz_sc01057.1.g00150.1.sm.mk, Zpz_sc00793.1.g00190.1.sm.mkhc, Zpz_sc00003.1.g00410.1.am.mk, Zpz_sc11165.1.g00010.1.sm.mk, Zpz_sc03640.1.g00040.1.sm.mk, Zpz_sc00398.1.g00050.1.sm.mk, Zpz_sc00111.1.g00150.1.am.mk, Zpz_sc00560.1.g00250.1.am.mk, Zpz_sc02179.1.g00040.1.sm.mkhc, Zpz_sc04400.1.g00040.1.am.mk,
Zpz_sc00219.1.g00240.1.am.mk, Zpz_sc00016.1.g00080.1.sm.mk, Zpz_sc02232.1.g00030.1.am.mk, Zpz_sc00472.1.g00460.1.sm.mk, Zpz_sc03830.1.g00020.1.am.mk, Zpz_sc04277.1.g00020.1.am.mkhc, Zpz_sc00982.1.g00070.1.sm.mk, Zpz_sc01408.1.g00010.1.sm.mkhc, Zpz_sc02006.1.g00060.1.am.mk, Zpz_sc00574.1.g00030.1.sm.mk, Zpz_sc02366.1.g00110.1.sm.mkhc, Zpz_sc00720.1.g00010.1.sm.mk, Zpz_sc06628.1.g00010.1.am.mk, Zpz_sc01029.1.g00140.1.sm.mkhc, Zpz_sc01883.1.g00040.1.sm.mk, Zpz_sc00194.1.g00420.1.sm.mkhc, Zpz_sc02835.1.g00020.1.sm.mkhc, Zpz_sc00015.1.g01080.1.am.mk, Zpz_sc00324.1.g00060.1.sm.mkhc, Zpz_sc00614.1.g00100.1.am.mk, Zpz_sc00161.1.g00610.1.am.mk, Zpz_sc02291.1.g00010.1.am.mk, Zpz_sc01687.1.g00090.1.am.mk, Zpz_sc02463.1.g00040.1.sm.mk, Zpz_sc01336.1.g00100.1.am.mk,
Zpz_sc01075.1.g00050.1.sm.mkhc, Zpz_sc00026.1.g00880.1.am.mk, Zpz_sc02848.1.g00020.1.sm.mkhc, Zpz_sc01486.1.g00110.1.am.mk, Zpz_sc01801.1.g00020.1.sm.mk, Zpz_sc00106.1.g00090.1.am.mk, Zpz_sc00016.1.g00350.1.sm.mk, Zpz_sc00012.1.g00310.1.sm.mk, Zpz_sc00055.1.g00100.1.sm.mk, Zpz_sc00291.1.g00290.1.sm.mkhc, Zpz_sc01972.1.g00080.1.sm.mk, Zpz_sc00798.1.g00110.1.sm.mk, Zpz_sc00398.1.g00060.1.sm.mkhc, Zpz_sc02600.1.g00020.1.am.mk, Zpz_sc00406.1.g00440.1.sm.mkhc, Zpz_sc00670.1.g00020.1.am.mk, Zpz_sc00060.1.g00610.1.am.mk, Zpz_sc00482.1.g00160.1.sm.mkhc, Zpz_sc00148.1.g00460.1.sm.mkhc, Zpz_sc00040.1.g00560.1.sm.mkhc, Zpz_sc00209.1.g00560.1.sm.mk, Zpz_sc00632.1.g00070.1.am.mk, Zpz_sc00407.1.g00060.1.am.mk, Zpz_sc05216.1.g00030.1.am.mkhc, Zpz_sc05051.1.g00010.1.am.mk,
Zpz_sc01098.1.g00120.1.sm.mk, Zpz_sc00004.1.g00350.1.sm.mk, Zpz_sc02222.1.g00040.1.am.mk, Zpz_sc00031.1.g00480.1.sm.mkhc, Zpz_sc00189.1.g00070.1.sm.mk, Zpz_sc00261.1.g00540.1.sm.mkhc, Zpz_sc01032.1.g00090.1.sm.mkhc, Zpz_sc01603.1.g00070.1.am.mk, Zpz_sc01493.1.g00030.1.sm.mk, Zpz_sc01559.1.g00180.1.sm.mkhc, Zpz_sc00854.1.g00320.1.sm.mkhc, Zpz_sc00137.1.g00350.1.am.mk, Zpz_sc01671.1.g00140.1.sm.mkhc, Zpz_sc01023.1.g00140.1.am.mk, Zpz_sc00013.1.g00710.1.sm.mkhc, Zpz_sc01323.1.g00090.1.sm.mkhc, Zpz_sc00358.1.g00270.1.sm.mk, Zpz_sc03272.1.g00030.1.am.mk, Zpz_sc00665.1.g00290.1.sm.mkhc, Zpz_sc00151.1.g00400.1.sm.mk, Zpz_sc02438.1.g00070.1.am.mkhc, Zpz_sc03170.1.g00020.1.am.mkhc, Zpz_sc00486.1.g00280.1.sm.mkhc, Zpz_sc00866.1.g00050.1.sm.mkhc, Zpz_sc01128.1.g00190.1.sm.mkhc,
Zpz_sc00042.1.g00440.1.am.mk, Zpz_sc01126.1.g00090.1.sm.mkhc, Zpz_sc00232.1.g00540.1.sm.mkhc, Zpz_sc01267.1.g00020.1.am.mkhc, Zpz_sc00357.1.g00070.1.am.mk, Zpz_sc00339.1.g00130.1.sm.mkhc, Zpz_sc05280.1.g00010.1.sm.mkhc, Zpz_sc00737.1.g00030.1.am.mk, Zpz_sc00946.1.g00020.1.am.mk, Zpz_sc03710.1.g00020.1.sm.mkhc, Zpz_sc01019.1.g00130.1.sm.mkhc, Zpz_sc02681.1.g00070.1.sm.mkhc, Zpz_sc00665.1.g00300.1.sm.mkhc, Zpz_sc00878.1.g00030.1.sm.mkhc, Zpz_sc07825.1.g00020.1.am.mk, Zpz_sc02457.1.g00010.1.am.mk, Zpz_sc01172.1.g00190.1.am.mkhc, Zpz_sc03007.1.g00020.1.sm.mkhc, Zpz_sc00635.1.g00050.1.am.mk, Zpz_sc00774.1.g00100.1.am.mk, Zpz_sc01627.1.g00060.1.sm.mkhc, Zpz_sc00780.1.g00210.1.am.mk, Zpz_sc00130.1.g00630.1.am.mk, Zpz_sc01658.1.g00100.1.am.mk, Zpz_sc00042.1.g00300.1.sm.mkhc,
Zpz_sc00104.1.g00110.1.sm.mkhc, Zpz_sc00996.1.g00200.1.am.mk, Zpz_sc00049.1.g00140.1.am.mk, Zpz_sc00003.1.g00190.1.am.mk, Zpz_sc03712.1.g00010.1.sm.mkhc, Zpz_sc01164.1.g00070.1.sm.mk, Zpz_sc01115.1.g00240.1.am.mk, Zpz_sc00015.1.g00320.1.am.mk, Zpz_sc00003.1.g00330.1.sm.mk, Zpz_sc00123.1.g00150.1.am.mkhc, Zpz_sc00482.1.g00030.1.am.mk, Zpz_sc02660.1.g00030.1.am.mk, Zpz_sc01477.1.g00020.1.sm.mkhc, Zpz_sc00559.1.g00040.1.am.mk, Zpz_sc00561.1.g00180.1.sm.mkhc, Zpz_sc01714.1.g00090.1.sm.mk, Zpz_sc05027.1.g00060.1.am.mk, Zpz_sc00172.1.g00140.1.am.mk, Zpz_sc01802.1.g00050.1.am.mk, Zpz_sc01655.1.g00080.1.sm.mkhc, Zpz_sc00047.1.g00140.1.am.mkhc, Zpz_sc01977.1.g00010.1.am.mk, Zpz_sc00363.1.g00380.1.sm.mkhc, Zpz_sc01019.1.g00220.1.sm.mkhc, Zpz_sc00284.1.g00120.1.sm.mkhc,
Zpz_sc01986.1.g00010.1.am.mk, Zpz_sc00004.1.g00430.1.am.mkhc, Zpz_sc00558.1.g00070.1.am.mk, Zpz_sc01770.1.g00030.1.sm.mk, Zpz_sc00927.1.g00270.1.am.mk, Zpz_sc00471.1.g00150.1.sm.mk, Zpz_sc02012.1.g00110.1.sm.mkhc, Zpz_sc01610.1.g00250.1.sm.mk, Zpz_sc06132.1.g00010.1.sm.mk, Zpz_sc00058.1.g00520.1.am.mk, Zpz_sc01587.1.g00010.1.am.mkhc, Zpz_sc03960.1.g00010.1.sm.mkhc, Zpz_sc00595.1.g00200.1.sm.mkhc, Zpz_sc00027.1.g00640.1.sm.mk, Zpz_sc02095.1.g00160.1.am.mk, Zpz_sc04569.1.g00020.1.am.mk, Zpz_sc00142.1.g00190.1.am.mk, Zpz_sc01610.1.g00100.1.sm.mk, Zpz_sc00888.1.g00170.1.am.mkhc, Zpz_sc00001.1.g01810.1.sm.mk, Zpz_sc00814.1.g00160.1.am.mkhc, Zpz_sc01101.1.g00030.1.sm.mk, Zpz_sc00007.1.g00760.1.sm.mkhc, Zpz_sc00893.1.g00070.1.sm.mk, Zpz_sc01309.1.g00090.1.sm.mkhc,
Zpz_sc01904.1.g00020.1.am.mkhc, Zpz_sc02256.1.g00020.1.sm.mk, Zpz_sc02717.1.g00010.1.am.mk, Zpz_sc03149.1.g00020.1.am.mk, Zpz_sc03477.1.g00030.1.am.mkhc, Zpz_sc00246.1.g00270.1.am.mk, Zpz_sc06747.1.g00010.1.am.mk, Zpz_sc03173.1.g00010.1.sm.mk, Zpz_sc00003.1.g00080.1.sm.mk, Zpz_sc02104.1.g00030.1.sm.mk, Zpz_sc01305.1.g00210.1.sm.mkhc, Zpz_sc00668.1.g00050.1.am.mk, Zpz_sc00015.1.g00110.1.sm.mkhc, Zpz_sc01862.1.g00170.1.am.mkhc, Zpz_sc00345.1.g00240.1.sm.mk, Zpz_sc01535.1.g00100.1.am.mk, Zpz_sc01009.1.g00030.1.am.mk, Zpz_sc04639.1.g00060.1.am.mkhc, Zpz_sc00585.1.g00150.1.am.mk, Zpz_sc01521.1.g00040.1.sm.mk, Zpz_sc00413.1.g00130.1.am.mk, Zpz_sc02254.1.g00060.1.sm.mk, Zpz_sc00033.1.g00770.1.sm.mkhc, Zpz_sc00475.1.g00170.1.sm.mk, Zpz_sc02443.1.g00010.1.am.mk,
Zpz_sc01233.1.g00030.1.sm.mk, Zpz_sc00829.1.g00130.1.sm.mkhc, Zpz_sc00420.1.g00060.1.am.mk, Zpz_sc02386.1.g00020.1.sm.mkhc, Zpz_sc00251.1.g00240.1.sm.mkhc, Zpz_sc00209.1.g00370.1.sm.mk, Zpz_sc00976.1.g00050.1.am.mk, Zpz_sc00990.1.g00140.1.sm.mkhc, Zpz_sc00301.1.g00180.1.sm.mkhc, Zpz_sc00168.1.g00430.1.sm.mk, Zpz_sc02399.1.g00100.1.sm.mk, Zpz_sc00318.1.g00220.1.am.mk, Zpz_sc01652.1.g00130.1.sm.mkhc, Zpz_sc01019.1.g00200.1.sm.mk, Zpz_sc01113.1.g00180.1.sm.mk, Zpz_sc00396.1.g00130.1.am.mk, Zpz_sc02159.1.g00130.1.sm.mkhc, Zpz_sc02041.1.g00090.1.am.mk, Zpz_sc00031.1.g00750.1.sm.mk, Zpz_sc02779.1.g00100.1.sm.mk, Zpz_sc03060.1.g00080.1.am.mk, Zpz_sc06519.1.g00010.1.am.mk, Zpz_sc00858.1.g00130.1.sm.mkhc, Zpz_sc02202.1.g00030.1.sm.mk, Zpz_sc01900.1.g00050.1.am.mkhc,
Zpz_sc01789.1.g00130.1.sm.mkhc, Zpz_sc00002.1.g01780.1.sm.mk, Zpz_sc02348.1.g00010.1.am.mk, Zpz_sc00214.1.g00080.1.am.mk, Zpz_sc02640.1.g00010.1.am.mk, Zpz_sc00518.1.g00080.1.sm.mkhc, Zpz_sc03668.1.g00020.1.am.mk, Zpz_sc00758.1.g00030.1.am.mk, Zpz_sc00079.1.g00330.1.sm.mkhc, Zpz_sc00055.1.g00400.1.am.mk, Zpz_sc00838.1.g00240.1.am.mk, Zpz_sc00508.1.g00050.1.am.mk, Zpz_sc00016.1.g00870.1.sm.mkhc, Zpz_sc04603.1.g00030.1.am.mk, Zpz_sc00830.1.g00040.1.sm.mkhc, Zpz_sc00693.1.g00080.1.sm.mkhc, Zpz_sc01074.1.g00210.1.am.mk, Zpz_sc01792.1.g00020.1.am.mk, Zpz_sc00847.1.g00110.1.sm.mkhc, Zpz_sc05419.1.g00010.1.am.mk, Zpz_sc01547.1.g00120.1.sm.mkhc, Zpz_sc00459.1.g00360.1.sm.mkhc, Zpz_sc10774.1.g00010.1.am.mk, Zpz_sc01614.1.g00110.1.sm.mk, Zpz_sc02445.1.g00060.1.sm.mk,
Zpz_sc00546.1.g00310.1.sm.mk, Zpz_sc01939.1.g00020.1.am.mk, Zpz_sc00011.1.g00690.1.sm.mkhc, Zpz_sc00998.1.g00230.1.am.mk, Zpz_sc03574.1.g00010.1.am.mk, Zpz_sc00501.1.g00260.1.am.mk, Zpz_sc00107.1.g00570.1.sm.mk, Zpz_sc01265.1.g00030.1.am.mk, Zpz_sc04850.1.g00040.1.sm.mkhc, Zpz_sc02312.1.g00100.1.am.mk, Zpz_sc00003.1.g01260.1.sm.mk, Zpz_sc00452.1.g00020.1.sm.mk, Zpz_sc03897.1.g00090.1.sm.mkhc, Zpz_sc03311.1.g00030.1.sm.mkhc, Zpz_sc02713.1.g00050.1.am.mk, Zpz_sc02080.1.g00090.1.sm.mkhc, Zpz_sc00934.1.g00070.1.am.mk, Zpz_sc00565.1.g00300.1.sm.mkhc, Zpz_sc00785.1.g00140.1.am.mk, Zpz_sc02364.1.g00080.1.am.mk, Zpz_sc01608.1.g00060.1.sm.mk, Zpz_sc00952.1.g00010.1.sm.mkhc, Zpz_sc00135.1.g00030.1.am.mk, Zpz_sc00980.1.g00110.1.sm.mkhc, Zpz_sc02677.1.g00030.1.am.mkhc,
Zpz_sc00246.1.g00230.1.am.mk, Zpz_sc08642.1.g00010.1.sm.mk, Zpz_sc00991.1.g00130.1.am.mk, Zpz_sc01167.1.g00080.1.sm.mkhc, Zpz_sc03763.1.g00020.1.am.mk, Zpz_sc00589.1.g00110.1.am.mkhc, Zpz_sc02851.1.g00020.1.sm.mkhc, Zpz_sc00469.1.g00020.1.am.mk, Zpz_sc04079.1.g00020.1.am.mk, Zpz_sc00119.1.g00030.1.am.mk, Zpz_sc00304.1.g00050.1.sm.mkhc, Zpz_sc03792.1.g00040.1.sm.mk, Zpz_sc01185.1.g00230.1.sm.mk, Zpz_sc00087.1.g00270.1.am.mk, Zpz_sc05178.1.g00020.1.sm.mkhc, Zpz_sc01491.1.g00100.1.sm.mk, Zpz_sc00273.1.g00260.1.am.mk, Zpz_sc03592.1.g00040.1.am.mk, Zpz_sc01230.1.g00070.1.sm.mk, Zpz_sc02187.1.g00030.1.am.mk, Zpz_sc02285.1.g00110.1.sm.mkhc, Zpz_sc02056.1.g00010.1.sm.mk, Zpz_sc01624.1.g00020.1.sm.mk, Zpz_sc07218.1.g00010.1.am.mk, Zpz_sc00905.1.g00110.1.am.mk,
Zpz_sc00838.1.g00260.1.sm.mkhc, Zpz_sc01421.1.g00070.1.am.mk, Zpz_sc09330.1.g00010.1.sm.mk, Zpz_sc00206.1.g00190.1.am.mk, Zpz_sc00001.1.g00670.1.sm.mkhc, Zpz_sc02016.1.g00040.1.am.mk, Zpz_sc01089.1.g00010.1.am.mk, Zpz_sc00390.1.g00190.1.sm.mkhc, Zpz_sc00041.1.g00010.1.sm.mk, Zpz_sc01993.1.g00050.1.sm.mkhc, Zpz_sc04796.1.g00030.1.sm.mkhc, Zpz_sc01982.1.g00110.1.sm.mkhc, Zpz_sc03771.1.g00010.1.am.mk, Zpz_sc02264.1.g00020.1.sm.mk, Zpz_sc00013.1.g01380.1.am.mk, Zpz_sc00701.1.g00010.1.am.mk, Zpz_sc00935.1.g00190.1.sm.mkhc, Zpz_sc02303.1.g00030.1.am.mk, Zpz_sc00058.1.g00160.1.am.mk, Zpz_sc00156.1.g00130.1.am.mk, Zpz_sc02372.1.g00080.1.sm.mk, Zpz_sc02717.1.g00120.1.sm.mkhc, Zpz_sc00584.1.g00060.1.am.mk, Zpz_sc00356.1.g00360.1.am.mk, Zpz_sc01650.1.g00060.1.am.mk
